MapMan bin: Photosynthesis > photophosphorylation > chlororespiration > NADH dehydrogenase-like (NDH) complex > lumen subcomplex L
Species: Tarenaya hassleriana
Database: MapMan bin assignment (PLAZA 5.0)
Identifier: 1.1.8.1.4
Parent bin: Photosynthesis > photophosphorylation > chlororespiration > NADH dehydrogenase-like (NDH) complex
Child terms with annotated genes: Photosynthesis > photophosphorylation > chlororespiration > NADH dehydrogenase-like (NDH) complex > lumen subcomplex L > component PnsL1 (1); Photosynthesis > photophosphorylation > chlororespiration > NADH dehydrogenase-like (NDH) complex > lumen subcomplex L > component PnsL2/PQL1 (1); Photosynthesis > photophosphorylation > chlororespiration > NADH dehydrogenase-like (NDH) complex > lumen subcomplex L > component PnsL3/PQL2 (1); Photosynthesis > photophosphorylation > chlororespiration > NADH dehydrogenase-like (NDH) complex > lumen subcomplex L > component PnsL4 (1); Photosynthesis > photophosphorylation > chlororespiration > NADH dehydrogenase-like (NDH) complex > lumen subcomplex L > component PnsL5 (1)

Photosynthesis > photophosphorylation > chlororespiration > NADH dehydrogenase-like (NDH) complex > lumen subcomplex L > component PnsL1 (1):
- THA.LOC104824260

Photosynthesis > photophosphorylation > chlororespiration > NADH dehydrogenase-like (NDH) complex > lumen subcomplex L > component PnsL2/PQL1 (1):
THA.LOC104805943

Photosynthesis > photophosphorylation > chlororespiration > NADH dehydrogenase-like (NDH) complex > lumen subcomplex L > component PnsL3/PQL2 (1):
THA.LOC104821064

Photosynthesis > photophosphorylation > chlororespiration > NADH dehydrogenase-like (NDH) complex > lumen subcomplex L > component PnsL4 (1):
- THA.LOC104824864

Photosynthesis > photophosphorylation > chlororespiration > NADH dehydrogenase-like (NDH) complex > lumen subcomplex L > component PnsL5 (1):
THA.LOC104825485
